ABC transporters - Vibrio neocaledonicus
KEGG pathway vnl02010
Organism: Vibrio neocaledonicus (Prokaryotes > Bacteria > other Gammaproteobacteria > Vibrio)
Derived from the reference map by orthology, which does not show that the pathway is active here.
Only part of this genome's gene assignments is listed here.
Class: Environmental Information Processing > Membrane transport

The ATP-binding cassette (ABC) transporters form one of the largest known protein families, and are widespread in bacteria, archaea, and eukaryotes. They couple ATP hydrolysis to active transport of a wide variety of substrates such as ions, sugars, lipids, sterols, peptides, proteins, and drugs. The structure of a prokaryotic ABC transporter usually consists of three components; typically two integral membrane proteins each having six transmembrane segments, two peripheral proteins that bind and hydrolyze ATP, and a periplasmic (or lipoprotein) substrate-binding protein. Many of the genes for the three components form operons as in fact observed in many bacterial and archaeal genomes. On the other hand, in a typical eukaryotic ABC transporter, the membrane spanning protein and the ATP-binding protein are fused, forming a multi-domain protein with the membrane-spanning domain (MSD) and the nucleotide-binding domain (NBD).

Interactions and regulation (reference wiring, genes placed by orthology)
- Key: -> activation, -| inhibition, => induced expression, =| repressed expression, --- binding, -+- dissociation, ..> indirect effect, -/- lost interaction, ... state change.
- Orthophosphate is linked to the complex of pstB/D3H41_24010 [pstB] + pstA + D3H41_16980 [pstS] (relation type not given)
- Tungstate is linked to D3H41_07525 [tupC] (relation type not given)
- Nitrate/Nitrite/Cyanate is linked to D3H41_17580 [nrtC] (relation type not given)
- L-Arginine is linked to the complex of artP + artM (relation type not given)
- Spermidine/Putrescine is linked to the complex of potA + potB + potC + D3H41_07725 [potD]/D3H41_20825 [potD] (relation type not given)
- Thiamine is linked to the complex of thiQ + thiP (relation type not given)
- Fe3+ is linked to the complex of D3H41_13455 [afuC]/D3H41_21375 [afuC] + D3H41_13460 [afuB]/D3H41_21370 [afuB] (relation type not given)
- Molybdate is linked to the complex of modF + modC (relation type not given)
- L-Amino acid is linked to the complex of D3H41_08385 [aapP] + D3H41_08375 [aapQ] (relation type not given)
- Lipoprotein is linked to the complex of lolD + lolC/lolE (relation type not given)
- L-Arginine/L-Ornithine is linked to the complex of D3H41_05080 [aotP] + D3H41_05090 [aotQ] + D3H41_05095 [aotM] (relation type not given)
- S-Methyl-L-cysteine is linked to the complex of D3H41_16845 [yxeO] + D3H41_16855 [yxeM] (relation type not given)
- Lipopolysaccharide is linked to the complex of D3H41_14520 [lptB] + lptF (relation type not given)
- Heme is linked to the complex of ccmA + ccmB (relation type not given)
- Maltose/Maltodextrin is linked to the complex of malK + malG + malF + malE (relation type not given)
- Betaine/Choline/L-Proline is linked to proV/choV/D3H41_21025 [proV] (relation type not given)
- Betaine/Choline/L-Proline is linked to the complex of D3H41_17085 [opuA] + D3H41_17095 [opuC] (relation type not given)
- Galactose oligosaccharide/Cyclomaltodextrin/Maltodextrin is linked to malK (relation type not given)
- L-Valine/L-Leucine/L-Isoleucine is linked to the complex of D3H41_19625 [livF] + D3H41_19650 [livG] + D3H41_19635 [livM] + D3H41_19640 [livH] + D3H41_19630 [livK] (relation type not given)
- Mannitol/D-Sorbitol is linked to malK (relation type not given)
- D-Methionine is linked to the complex of metN + D3H41_01850 [metQ] (relation type not given)
- Oligopeptide is linked to the complex of oppF/D3H41_06640 [oppF]/D3H41_23825 [oppF] + oppD/D3H41_23825 [oppF]/D3H41_06645 [oppD] + oppC/D3H41_06650 [oppC] + oppB + D3H41_06660 [oppA]/D3H41_11500 [oppA]/D3H41_22580 [oppA] (relation type not given)
- alpha,alpha-Trehalose/Maltose is linked to malK (relation type not given)
- Fe(III)dicitrate is linked to the complex of fecB + D3H41_22930 [fecC] + D3H41_22940 [fecE] + fecD (relation type not given)
- Phospholipid is linked to the complex of mlaF + mlaE + mlaC + mlaD (relation type not given)
- Vitamin B12 is linked to the complex of btuD + btuC + btuF (relation type not given)
- Fe(III)hydroxamate is linked to the complex of fhuB + D3H41_07195 [fhuC]/D3H41_24105 [fhuC] (relation type not given)
- D-Glucose/D-Mannose is linked to D3H41_22885 [gtsA] (relation type not given)
- Zinc cation is linked to znuC/D3H41_21825 [znuC] (relation type not given)
- AI-2/D-Ribose/D-Xylose is linked to the complex of rbsA + D3H41_19330 [rbsC] + rbsB (relation type not given)

Genes
- D3H41_19650: ABC transporter ATP-binding protein [K01995]
- D3H41_19625: ABC transporter ATP-binding protein [K01996]
- D3H41_19640: branched-chain amino acid ABC transporter permease [K01997]
- D3H41_19635: branched-chain amino acid ABC transporter permease [K01998]
- D3H41_19630: branched-chain amino acid ABC transporter substrate-binding protein [K01999]
- proV (D3H41_06965): proline/glycine betaine ABC transporter ATP-binding protein ProV [K02000; EC 7.6.2.9]
- choV (D3H41_19445): choline ABC transporter ATP-binding protein [K02000; EC 7.6.2.9]
- D3H41_21025: glycine betaine/L-proline ABC transporter ATP-binding protein [K02000; EC 7.6.2.9]
- D3H41_13455: ABC transporter ATP-binding protein [K02010; EC 7.2.2.7]
- D3H41_21375: putative 2-aminoethylphosphonate ABC transporter ATP-binding protein [K02010; EC 7.2.2.7]
- D3H41_13460: iron ABC transporter permease [K02011]
- D3H41_21370: putative 2-aminoethylphosphonate ABC transporter permease subunit [K02011]
- modC (D3H41_18165): molybdenum ABC transporter ATP-binding protein ModC [K02017; EC 7.3.2.5]
- pstB (D3H41_02770): phosphate ABC transporter ATP-binding protein [K02036; EC 7.3.2.1]
- D3H41_24010: phosphate ABC transporter ATP-binding protein [K02036; EC 7.3.2.1]
- pstA (D3H41_02765): phosphate transport system permease protein [K02038]
- pstA (D3H41_24005): phosphate transport system permease protein [K02038]
- D3H41_16980: phosphate ABC transporter substrate-binding protein [K02040]
- thiQ (D3H41_01575): thiamine ABC transporter ATP-binding protein [K02062; EC 7.6.2.15]
- thiP (D3H41_01570): thiamine transport system permease protein [K02063]
- mlaF (D3H41_14495): phospholipid/cholesterol/gamma-HCH transport system ATP-binding protein [K02065]
- mlaE (D3H41_14490): phospholipid/cholesterol/gamma-HCH transport system permease protein [K02066]
- mlaD (D3H41_14485): phospholipid/cholesterol/gamma-HCH transport system substrate-binding protein [K02067]
- metN (D3H41_03540): D-methionine transport system ATP-binding protein [K02071]
- D3H41_01850: methionine ABC transporter substrate-binding protein [K02073]
- ccmA (D3H41_12100): cytochrome c biogenesis heme-transporting ATPase CcmA [K02193; EC 7.6.2.5]
- ccmB (D3H41_12095): heme exporter protein B [K02194]
- ccmD (D3H41_12085): heme exporter protein D [K02196]
- macB (D3H41_21450): macrolide transport system ATP-binding/permease protein [K05685; EC 7.6.2.-]
- modF (D3H41_16955): molybdate transport system ATP-binding protein [K05776]
- D3H41_17095: glycine/betaine ABC transporter substrate-binding protein [K05845]
- D3H41_17085: ATP-binding cassette domain-containing protein [K05847; EC 7.6.2.9]
- btuC (D3H41_06515): vitamin B12 transport system permease protein [K06073]
- btuD (D3H41_06520): vitamin B12 ABC transporter ATP-binding protein BtuD [K06074; EC 7.6.2.8]
- D3H41_19340: D-ribose pyranase [K06726; EC 5.4.99.62]
- D3H41_07525: ATP-binding cassette domain-containing protein [K06857; EC 7.3.2.6]
- btuF (D3H41_02230): vitamin B12 transport system substrate-binding protein [K06858]
- D3H41_14520: lipopolysaccharide ABC transporter ATP-binding protein [K06861; EC 7.5.2.5]
- lptF (D3H41_14390): lipopolysaccharide export system permease protein [K07091]
- mlaC (D3H41_14480): phospholipid transport system substrate-binding protein [K07323]
- lolC (D3H41_04970): lipoprotein-releasing system permease protein [K09808]
- lolE (D3H41_04980): lipoprotein-releasing system permease protein [K09808]
- lolD (D3H41_04975): lipoprotein-releasing system ATP-binding protein [K09810; EC 7.6.2.-]
- ftsX (D3H41_16040): cell division transport system permease protein [K09811]
- ftsE (D3H41_16045): cell division transport system ATP-binding protein [K09812]
- znuC (D3H41_04350): zinc ABC transporter ATP-binding protein ZnuC [K09817; EC 7.2.2.20]
- D3H41_21825: metal ABC transporter ATP-binding protein [K09817; EC 7.2.2.20]
- D3H41_08375: amino acid ABC transporter permease [K09970]
- D3H41_08385: amino acid ABC transporter ATP-binding protein [K09972; EC 7.4.2.1]
- artM (D3H41_17295): arginine transport system permease protein [K09998]
- artP (D3H41_17280): arginine ABC transporter ATP-binding protein ArtP [K10000; EC 7.4.2.1]
- D3H41_05095: ABC transporter permease [K10023]
- D3H41_05090: ABC transporter permease [K10024]
- D3H41_05080: ATP-binding cassette domain-containing protein [K10025; EC 7.4.2.1]
- malE (D3H41_24300): maltose/maltodextrin transport system substrate-binding protein [K10108]
- malF (D3H41_24305): maltose/maltodextrin transport system permease protein [K10109]
- malG (D3H41_24310): maltose/maltodextrin transport system permease protein [K10110]
- malK (D3H41_24295): multiple sugar transport system ATP-binding protein [K10111; EC 7.5.2.-]
- rbsB (D3H41_19325): ribose transport system substrate-binding protein [K10439]
- D3H41_19330: ribose ABC transporter permease [K10440]
- rbsA (D3H41_19335): ribose ABC transporter ATP-binding protein RbsA [K10441; EC 7.5.2.7]
- D3H41_06640: ATP-binding cassette domain-containing protein [K10823]
- oppF (D3H41_11480): oligopeptide ABC transporter ATP-binding protein OppF [K10823]
- D3H41_23825: ABC transporter ATP-binding protein [K10823, K15583]
- D3H41_07195: ABC transporter ATP-binding protein [K10829; EC 7.2.2.16]
- D3H41_24105: ABC transporter ATP-binding protein [K10829; EC 7.2.2.16]
- D3H41_07725: extracellular solute-binding protein [K11069]
- D3H41_20825: spermidine/putrescine ABC transporter substrate-binding protein [K11069]
- potC (D3H41_07730): spermidine/putrescine transport system permease protein [K11070]
- potB (D3H41_07735): spermidine/putrescine transport system permease protein [K11071]
- potA (D3H41_07740): spermidine/putrescine ABC transporter ATP-binding protein PotA [K11072; EC 7.6.2.11]
- msbA (D3H41_05000): lipid A ABC transporter ATP-binding protein/permease MsbA [K11085; EC 7.5.2.6]
- D3H41_07055: type I secretion system permease/ATPase [K12541]
- D3H41_17580: ABC transporter ATP-binding protein [K15578; EC 7.3.2.4]
- D3H41_06660: peptide ABC transporter substrate-binding protein [K15580]
- D3H41_11500: oligopeptide ABC transporter substrate-binding protein OppA [K15580]
- D3H41_22580: oligopeptide ABC transporter substrate-binding protein OppA [K15580]
- oppB (D3H41_06655): oligopeptide ABC transporter permease OppB [K15581]
- oppB (D3H41_11495): oligopeptide ABC transporter permease OppB [K15581]
- D3H41_06650: ABC transporter permease subunit [K15582]
- oppC (D3H41_11490): oligopeptide ABC transporter permease OppC [K15582]
- D3H41_06645: ATP-binding cassette domain-containing protein [K15583]
- oppD (D3H41_11485): oligopeptide ABC transporter ATP-binding protein OppD [K15583]
- cydC (D3H41_06210): ATP-binding cassette, subfamily C, bacterial CydC [K16012]
- cydD (D3H41_06215): ATP-binding cassette, subfamily C, bacterial CydD [K16013]
- D3H41_16855: amino acid ABC transporter substrate-binding protein [K16961]
- D3H41_16845: amino acid ABC transporter ATP-binding protein [K16963]
- D3H41_22885: carbohydrate ABC transporter substrate-binding protein [K17315]
- D3H41_07225: ATP-binding cassette domain-containing protein [K18889]
- sapA (D3H41_05880): cationic peptide transport system substrate-binding protein [K19226]
- fecB (D3H41_22925): ferric citrate transport system substrate-binding protein [K23181]
- fecD (D3H41_22935): ferric citrate transport system permease protein [K23182]
- D3H41_22930: iron ABC transporter permease [K23183]
- D3H41_22940: iron-dicitrate ABC transporter ATP-binding subunit [K23184; EC 7.2.2.18]
- fhuB (D3H41_07205): ferric hydroxamate transport system permease protein [K23228]
- fhuB (D3H41_24095): ferric hydroxamate transport system permease protein [K23228]
